Lipopolysaccharide biosynthesis in Cetobacterium ceti

Class: Bacterial outer membrane biogenesis. Proteins placed by automatic annotation (unreviewed entries).

Member: 3-deoxy-8-phosphooctulonate synthase (EC 2.5.1.55). Genes: kdsA (SAMN02745174_01653, A0A1T4NTX3)
  D-arabinose 5-phosphate + phosphoenolpyruvate + H2O = 3-deoxy-alpha-D-manno-2-octulosonate-8-phosphate + phosphate [RHEA:14053]
